Phospholipid metabolism in [Actinomadura] parvosata subsp. kistnae

Class: Lipid metabolism. Proteins placed by automatic annotation (unreviewed entries).

Member: phosphate acyltransferase (EC 2.3.1.274). Genes: plsX (BKM31_48820, A0A1V0ADX6)
  a fatty acyl-[ACP] + phosphate = an acyl phosphate + holo-[ACP] [RHEA:42292]
Other members. Genes: BKM31_23810 (A0A1V0A1J8), BKM31_33845 (A0A1V0A6G1)
